A KEGG organism pathway
Organism: Marinomonas mediterranea (Prokaryotes > Bacteria > other Gammaproteobacteria > Marinomonas)
The steps and any description are KEGG's general ones. This genome's genes are matched to them by orthology.
Only part of this genome's gene assignments is listed here.

[Reactions]
- D-Mannose 1-phosphate => GDP-mannose. GTP + D-Mannose 1-phosphate <=> Diphosphate + GDP-mannose (R00885, EC 2.7.7.13). Catalysed by mannose-1-phosphate guanylyltransferase: Marme_0635.
- GDP-mannose => GDP-4-dehydro-6-deoxy-D-mannose. GDP-mannose <=> GDP-4-dehydro-6-deoxy-D-mannose + H2O (R00888, EC 4.2.1.47). Catalysed by GDPmannose 4,6-dehydratase: Marme_2110.
- D-Fructose => D-Fructose 6-phosphate. ATP + D-Fructose <=> ADP + D-Fructose 6-phosphate (R00760, EC 2.7.1.4). Catalysed by fructokinase: Marme_4041.
- D-Fructose 1,6-bisphosphate => D-Fructose 6-phosphate. D-Fructose 1,6-bisphosphate + H2O <=> D-Fructose 6-phosphate + Orthophosphate (R00762, EC 3.1.3.11). Catalysed by fructose-1,6-bisphosphatase I: Marme_3753.
- D-Fructose 1,6-bisphosphate <=> D-Glyceraldehyde 3-phosphate. D-Fructose 1,6-bisphosphate <=> Glycerone phosphate + D-Glyceraldehyde 3-phosphate (R01068, EC 4.1.2.13). Catalysed by fructose-bisphosphate aldolase, class II: Marme_2134, Marme_4012.
- D-Glyceraldehyde 3-phosphate <=> Glycerone phosphate (R01015, EC 5.3.1.1). Catalysed by triosephosphate isomerase (TIM): Marme_0975.
- D-Fructose 1-phosphate <=> Glycerone phosphate + D-Glyceraldehyde (R02568, EC 4.1.2.13). Catalysed by fructose-bisphosphate aldolase, class II: Marme_2134, Marme_4012.
- D-Mannitol 1-phosphate <=> Mannitol. D-Mannitol 1-phosphate + H2O <=> Mannitol + Orthophosphate (R02167, EC 3.1.3.22). Catalysed by mannitol-1-/sugar-/sorbitol-6-/2-deoxyglucose-6-phosphatase: Marme_3881.

This pathway is Fructose and mannose metabolism - Marinomonas mediterranea.
KEGG pathway mme00051
Class: Metabolism > Carbohydrate metabolism

[Modules complete in this genome]
- GDP-D-Rha biosynthesis, GDP-Man => GDP-D-Rha (M01018)
